Sphingolipid metabolism in Plasmodium chabaudi chabaudi
Subsystem of Path2Models BMID000000140893, a genome-scale metabolic model of Plasmodium chabaudi chabaudi. It holds 1 reaction and 1 gene.
The model assigns no subsystems; reactions are grouped by the KEGG pathway of their KEGG reaction, so a group may be only a fragment of its pathway. Arrows are two-way because the pipeline did not curate directions.

1. Sphinganine:NADP+ 3-oxidoreductase, EC 1.1.1.102
   H(+) + 3-dehydro-D-sphinganine + NADPH <-> sphinganine + NADP(+)  (intracellular)
   Genes: PC000087_03_0